A KEGG organism pathway
Organism: Odocoileus virginianus (white-tailed deer) (Eukaryotes > Animals > Mammals > Artiodactyla)
The steps and any description are KEGG's general ones. This genome's genes are matched to them by orthology.

Interactions and regulation (reference wiring, genes placed by orthology)
  Key: -> activation, -| inhibition, => induced expression, =| repressed expression, --- binding, -+- dissociation, ..> indirect effect, -/- lost interaction, ... state change.
  D-Fructose -> PIK3R3 group (PIK3R3, PIK3R2, PIK3R1, PIK3CA, PIK3CD)
  PIK3R3 group -> Phosphatidylinositol-3,4,5-trisphosphate
  Phosphatidylinositol-3,4,5-trisphosphate -> AKT1/AKT3/AKT2
  AKT1/AKT3/AKT2 -> 110126689 [SLC2A5] (indirect effect)
  the complex of TAS1R2 + TAS1R3 -> GNAT3
  GNAT3 -> PLCB2 group (PLCB2, PLCB1, PLCB3, PLCB4)
  PLCB2 group -> Diacylglycerol
  Diacylglycerol -> PRKCB
  PRKCB -> SLC2A2 (indirect effect)

Genes
  HK3 (110125123): hexokinase [K00844; EC 2.7.1.1]
  HKDC1 (110142305): hexokinase [K00844; EC 2.7.1.1]
  HK2 (110150571): hexokinase [K00844; EC 2.7.1.1]
  HK1 (110150740): hexokinase [K00844; EC 2.7.1.1]
  PIK3CA (110128409): phosphatidylinositol-4,5-bisphosphate 3-kinase catalytic subunit alpha/beta/delta [K00922; EC 2.7.1.153]
  PIK3CD (110133401): phosphatidylinositol-4,5-bisphosphate 3-kinase catalytic subunit alpha/beta/delta [K00922; EC 2.7.1.153]
  G6PC1 (110133839): glucose-6-phosphatase [K01084; EC 3.1.3.9]
  G6PC3 (110134257): glucose-6-phosphatase [K01084; EC 3.1.3.9]
  G6PC2 (110149903): glucose-6-phosphatase [K01084; EC 3.1.3.9]
  SI (110127890): sucrase-isomaltase [K01203; EC 3.2.1.48, 3.2.1.10]
  LCT (110128453): lactase-phlorizin hydrolase [K01229; EC 3.2.1.108, 3.2.1.62]
  FXYD2 (110133023): sodium/potassium-transporting ATPase subunit gamma (FXYD domain-containing ion transport regulator 2) [K01538]
  ATP1A3 (110123316): sodium/potassium-transporting ATPase subunit alpha [K01539; EC 7.2.2.13]
  110132069: sodium/potassium-transporting ATPase subunit alpha [K01539; EC 7.2.2.13]
  ATP1A2 (110132084): sodium/potassium-transporting ATPase subunit alpha [K01539; EC 7.2.2.13]
  ATP1A1 (110136545): sodium/potassium-transporting ATPase subunit alpha [K01539; EC 7.2.2.13]
  ATP1B2 (110121813): (RefSeq) sodium\/potassium-transporting ATPase subunit beta-2 [K01540]
  ATP1B1 (110125233): (RefSeq) sodium\/potassium-transporting ATPase subunit beta-1 [K01540]
  ATP1B3 (110128494): (RefSeq) sodium\/potassium-transporting ATPase subunit beta-3 isoform X1 [K01540]
  PIK3R3 (110127085): phosphoinositide-3-kinase regulatory subunit alpha/beta/delta [K02649]
  PIK3R2 (110131686): phosphoinositide-3-kinase regulatory subunit alpha/beta/delta [K02649]
  PIK3R1 (110151992): phosphoinositide-3-kinase regulatory subunit alpha/beta/delta [K02649]
  AKT1 (110139687): RAC serine/threonine-protein kinase [K04456; EC 2.7.11.1]
  AKT3 (110144907): RAC serine/threonine-protein kinase [K04456; EC 2.7.11.1]
  AKT2 (110150104): RAC serine/threonine-protein kinase [K04456; EC 2.7.11.1]
  TAS1R2 (110140680): taste receptor type 1 member 2 [K04625]
  TAS1R3 (110125007): taste receptor type 1 member 3 [K04626]
  CACNA1D (110132544): voltage-dependent calcium channel L type alpha-1D [K04851]
  PLCB2 (110124038): phosphatidylinositol phospholipase C, beta [K05858; EC 3.1.4.11]
  PLCB1 (110140950): phosphatidylinositol phospholipase C, beta [K05858; EC 3.1.4.11]
  PLCB3 (110143609): phosphatidylinositol phospholipase C, beta [K05858; EC 3.1.4.11]
  PLCB4 (110145719): phosphatidylinositol phospholipase C, beta [K05858; EC 3.1.4.11]
  SLC2A2 (110140430): MFS transporter, SP family, solute carrier family 2 (facilitated glucose transporter), member 2 [K07593]
  110126689: MFS transporter, SP family, solute carrier family 2 (facilitated glucose/fructose transporter), member 5 [K08143]
  SLC37A4 (110123801): MFS transporter, OPA family, solute carrier family 37 (glycerol-6-phosphate transporter), member 4 [K08171]
  MGAM2 (110140368): maltase-glucoamylase [K12047; EC 3.2.1.20, 3.2.1.3]
  MGAM (110148808): maltase-glucoamylase [K12047; EC 3.2.1.20, 3.2.1.3]
  SLC5A1 (110123564): solute carrier family 5 (sodium/glucose cotransporter), member 1 [K14158]
  110146485: solute carrier family 5 (sodium/glucose cotransporter), member 1 [K14158]
  PRKCB (110128474): classical protein kinase C beta type [K19662; EC 2.7.11.13]
  GNAT3 (110130739): guanine nucleotide-binding protein G(t) subunit alpha 3 [K19729]

This pathway is Carbohydrate digestion and absorption - Odocoileus virginianus (white-tailed deer).
KEGG pathway ovr04973
Class: Organismal Systems > Digestive system
